Pathway: Acarbose and validamycin biosynthesis - Shewanella decolorationis
KEGG pathway sdeo00525
Organism: Shewanella decolorationis (Prokaryotes > Bacteria > other Gammaproteobacteria > Shewanella)
Projected from a reference pathway through KEGG orthologs, so not all of it need apply to this organism.
Class: Metabolism > Biosynthesis of other secondary metabolites

[Reactions]
D-Glucose 1-phosphate => dTDP-glucose. dTTP + D-Glucose 1-phosphate <=> Diphosphate + dTDP-glucose (R02328, EC 2.7.7.24). Catalysed by glucose-1-phosphate thymidylyltransferase: rfbA (D0436_07970).
dTDP-glucose => dTDP-4-oxo-6-deoxy-D-glucose. dTDP-glucose <=> dTDP-4-oxo-6-deoxy-D-glucose + H2O (R06513, EC 4.2.1.46). Catalysed by dTDP-glucose 4,6-dehydratase: rfbB (D0436_07950).
